1-deoxy-D-xylulose 5-phosphate biosynthesis in Mycobacterium gordonae

Class: Metabolic intermediate biosynthesis. Proteins placed by automatic annotation (unreviewed entries).

Sub-pathway: 1-deoxy-D-xylulose 5-phosphate from D-glyceraldehyde 3-phosphate and pyruvate
Step 1 of 1: 1-deoxy-D-xylulose-5-phosphate synthase (EC 2.2.1.7). Genes: dxs (AWC08_15480, A0A1X1X8T8)
  D-glyceraldehyde 3-phosphate + pyruvate + H(+) = 1-deoxy-D-xylulose 5-phosphate + CO2 [RHEA:12605]
